Menaquinone biosynthesis in Acididesulfobacillus acetoxydans

Genome GCF_902729405.1 (Clostridia); 5 of 12 orthologous groups present.

- MenH, 2-succinyl-6-hydroxy-2,4-cyclohexadiene-1-carboxylate synthase (COG0596; EC 4.2.99.20): MNU25_RS00145 (WP_240983224.1, 87 aa), MNU25_RS00165 (WP_240983228.1, 270 aa), MNU25_RS06365 (WP_240984304.1, 257 aa)
  5-enolpyruvoyl-6-hydroxy-2-succinyl-cyclohex-3-ene-1-carboxylate = (1R,6R)-6-hydroxy-2-succinyl-cyclohexa-2,4-diene-1-carboxylate + pyruvate
- MenE/FadK, O-succinylbenzoic acid-CoA ligase (COG0318; EC 6.2.1.26): MNU25_RS00155 (WP_240983226.1, 520 aa), MNU25_RS04445 (WP_240983961.1, 592 aa), MNU25_RS06380 (WP_240984307.1, 555 aa), MNU25_RS08655 (WP_240984703.1, 523 aa), MNU25_RS08965 (WP_240984759.1, 560 aa), MNU25_RS09035 (WP_240984772.1, 529 aa), MNU25_RS09040 (WP_240984773.1, 562 aa), MNU25_RS09055 (WP_240984776.1, 558 aa), MNU25_RS09065 (WP_240984778.1, 550 aa), MNU25_RS09405 (WP_240984840.1, 559 aa), MNU25_RS09410 (WP_240984841.1, 548 aa), MNU25_RS10300 (WP_240984984.1, 554 aa), MNU25_RS11140 (WP_240985134.1, 593 aa), MNU25_RS12855 (WP_240985434.1, 555 aa)
  2-succinylbenzoate + ATP + CoA = 2-succinylbenzoyl-CoA + AMP + diphosphate
- FadM, 1,4-dihydroxy-2-naphthoyl-CoA hydrolase (COG0824; EC 3.1.2.28): MNU25_RS10060 (WP_240986796.1, 131 aa), MNU25_RS12865 (WP_240985436.1, 152 aa)
  1,4-dihydroxy-2-naphthoyl-CoA + H2O = 1,4-dihydroxy-2-naphthoate + CoA + H(+)
- MenA, 1,4-dihydroxy-2-naphthoate polyprenyltransferase (COG1575; EC 2.5.1.74): MNU25_RS06440 (WP_240984319.1, 311 aa)
  an all-trans-polyprenyl diphosphate + 1,4-dihydroxy-2-naphthoate + H(+) = a 2-demethylmenaquinol + CO2 + diphosphate
- MqnA, Chorismate dehydratase (COG1427; EC 4.2.1.151): MNU25_RS08345 (WP_240984642.1, 274 aa)
  chorismate = 3-[(1-carboxyvinyl)-oxy]benzoate + H2O
Not found in this genome: MenF (COG1169), MenD (COG1165), MenC (COG1441), MenB (COG0447), Add (COG1816), MtnN (COG0775), MqnD (COG2107)
